A KEGG organism pathway
Organism: Corynebacterium resistens (Prokaryotes > Bacteria > Actinomycetota > Corynebacterium)
Derived from the reference map by orthology, which does not show that the pathway is active here.

Reactions:
Cholesterol => Cholest-4-en-3-one. Cholesterol + Oxygen <=> Cholest-4-en-3-one + Hydrogen peroxide (R01459, EC 1.1.3.6). Catalysed by cholesterol oxidase: choD (CRES_0700).
(25R)-3-Oxocholest-4-en-26-oyl-CoA <=> (25S)-3-Oxocholest-4-en-26-oyl-CoA (R13462, EC 5.1.99.4). Catalysed by alpha-methylacyl-CoA racemase: CRES_2008.

The pathway described above: Steroid degradation - Corynebacterium resistens
KEGG pathway crd00984
Class: Metabolism > Xenobiotics biodegradation and metabolism
